D-ribose degradation in Pantherophis guttatus

Class: Carbohydrate metabolism. Proteins placed by automatic annotation (unreviewed entries).

Sub-pathway: D-ribose 5-phosphate from beta-D-ribopyranose
Step 2 of 2: ribokinase (EC 2.7.1.15). Genes: RBKS (A0A6P9CKV9)
  D-ribose + ATP = D-ribose 5-phosphate + ADP + H(+) [RHEA:13697]
